EMBL GEMs Carnobacterium jeotgali MS3: Glycerolipid metabolism
Organism: Carnobacterium jeotgali MS3
3 reactions and 3 genes.
The model file names no subsystems; reactions are grouped by the subsystem or pathway that their identifiers have in BiGG, VMH, KEGG or MetaCyc, so a group may be only a fragment of its pathway.

1. Alcohol dehydrogenase  glycerol  NADP, EC 1.1.1.72
   D-Glyceraldehyde + H+ + NADPH → Glycerol + NADP+  (cytosol)
   Genes: WP_007724472.1

2. Dihydroxyacetone kinase, EC 2.7.1.29
   ATP + Dihydroxyacetone → ADP + Dihydroxyacetone phosphate + H+  (cytosol)
   Genes: WP_029277994.1

3. D-Glyceraldehyde dehydrogenase, EC 1.2.1.3
   D-Glyceraldehyde + H2O + NAD+ → (R)-Glycerate + 2 H+ + NADH  (cytosol)
   Genes: WP_029277229.1

Genes: WP_007724472.1, WP_029277994.1, WP_029277229.1